5-phospho-alpha-D-ribose 1-diphosphate biosynthesis in Herbaspirillum seropedicae SmR1

Class: Metabolic intermediate biosynthesis. Proteins placed by automatic annotation (unreviewed entries).

Sub-pathway: 5-phospho-alpha-D-ribose 1-diphosphate from D-ribose 5-phosphate (route I)
Step 1 of 1: ribose-phosphate diphosphokinase (EC 2.7.6.1). Genes: prsA (Hsero_3920, D8IS49)
  D-ribose 5-phosphate + ATP = 5-phospho-alpha-D-ribose 1-diphosphate + AMP + H(+) [RHEA:15609]
